Gut microbiome atlas model msp_1508: Reactions with no subsystem (part 2 of 2)
Organism: unclassified Ruminococcaceae (metagenomic species pangenome msp_1508)
316 reactions.

164. glycerol-3-phosphate acyltransferase (C14:1) (rxn08548), EC 2.3.1.15
   Glycerol-3-phosphate + Tetradecenoyl-ACP <-> ACP + 1-tetradec-7-enoyl-sn-glycerol 3-phosphate  (cytosol)

165. glycerol-3-phosphate acyltransferase (C18:1) (rxn08552), EC 2.3.1.15
   Glycerol-3-phosphate + Octadecenoyl-ACP <-> ACP + 1-octadec-11-enoyl-sn-glycerol 3-phosphate  (cytosol)

166. Lysophospholipase L1 (2-acylglycerophosphotidate, n-C18:1) (periplasm) (rxn08802), EC 3.1.1.5
   H2O + 1-octadec-11-enoyl-sn-glycerol 3-phosphate -> H+ + Glycerol-3-phosphate + octadecenoate  (cytosol)

167. G3POA_BS (rxn05269), EC 2.3.1.15
   Glycerol-3-phosphate + 0.1 Palmitoyl-CoA + 0.03 strcoa + 0.03 Myristoyl-CoA + 0.07 fa11coa + 0.17 fa12coa + 0.01 fa1coa + 0.2 fa3coa + 0.34 fa4coa + 0.05 fa6coa <-> CoA + 0.01 1ag3p_BS  (cytosol)

168. glycerol-3-phosphate O-acyltransferase (rxn10410), EC 2.3.1.15
   Glycerol-3-phosphate + 0.1 Palmitoyl-CoA + 0.03 strcoa + 0.03 Myristoyl-CoA + 0.07 Iso-C17:0 CoA + 0.17 Anteiso-C17:0 CoA + 0.01 Iso-C14:0 CoA + 0.2 Iso-C15:0 CoA + 0.34 Anteiso-C15:0 CoA + 0.05 Iso-C16:0 CoA <-> CoA + 0.01 1ag3p_BS  (cytosol)

169. glycerol-3-phosphate acyltransferase (C12:0) (rxn08546), EC 2.3.1.15
   Glycerol-3-phosphate + Dodecanoyl-ACP -> ACP + 1-dodecanoyl-sn-glycerol 3-phosphate  (cytosol)

170. Lysophospholipase L1 (2-acylglycerophosphotidate, n-C12:0) (periplasm) (rxn08796), EC 3.1.1.5
   H2O + 1-dodecanoyl-sn-glycerol 3-phosphate -> H+ + Glycerol-3-phosphate + ddca  (cytosol)

171. glycerol-3-phosphate acyltransferase (C14:0) (rxn08547), EC 2.3.1.15
   Glycerol-3-phosphate + Myristoyl-ACP -> ACP + 1-tetradecanoyl-sn-glycerol 3-phosphate  (cytosol)

172. Lysophospholipase L1 (2-acylglycerophosphotidate, n-C14:0) (periplasm) (rxn08797), EC 3.1.1.5
   H2O + 1-tetradecanoyl-sn-glycerol 3-phosphate -> H+ + Glycerol-3-phosphate + Myristic acid  (cytosol)

173. glycerol-3-phosphate acyltransferase (C16:0) (rxn08549), EC 2.3.1.15
   Glycerol-3-phosphate + Palmitoyl-ACP -> ACP + 1-hexadecanoyl-sn-glycerol 3-phosphate  (cytosol)

174. Lysophospholipase L1 (2-acylglycerophosphotidate, n-C16:0) (periplasm) (rxn08799), EC 3.1.1.5
   H2O + 1-hexadecanoyl-sn-glycerol 3-phosphate -> H+ + Glycerol-3-phosphate + Palmitate  (cytosol)

175. glycerol-3-phosphate acyltransferase (C16:1) (rxn08550), EC 2.3.1.15
   Glycerol-3-phosphate + Hexadecenoyl-ACP -> ACP + 1-hexadec-9-enoyl-sn-glycerol 3-phosphate  (cytosol)

176. Lysophospholipase L1 (2-acylglycerophosphotidate, n-C16:1) (periplasm) (rxn08800), EC 3.1.1.5
   H2O + 1-hexadec-9-enoyl-sn-glycerol 3-phosphate -> H+ + Glycerol-3-phosphate + hexadecenoate  (cytosol)

177. glycerol-3-phosphate acyltransferase (C18:0) (rxn08551), EC 2.3.1.15
   Glycerol-3-phosphate + Octadecanoyl-ACP -> ACP + 1-octadecanoyl-sn-glycerol 3-phosphate  (cytosol)

178. Lysophospholipase L1 (2-acylglycerophosphotidate, n-C18:0) (periplasm) (rxn08801), EC 3.1.1.5
   H2O + 1-octadecanoyl-sn-glycerol 3-phosphate -> H+ + Glycerol-3-phosphate + ocdca  (cytosol)

179. Phosphatidylglycerol synthase (n-C12:0) (rxn09108), EC 2.7.8.5
   Glycerol-3-phosphate + CDP-1,2-didodecanoylglycerol <-> CMP + Phosphatidylglycerophosphate didodecanoyl  (cytosol)

180. Phosphatidylglycerol synthase (n-C14:0) (rxn09109), EC 2.7.8.5
   Glycerol-3-phosphate + CDP-1,2-ditetradecanoylglycerol <-> CMP + Phosphatidylglycerophosphate ditetradecanoyl  (cytosol)

181. Phosphatidylglycerol synthase (n-C14:1) (rxn09110), EC 2.7.8.5
   Glycerol-3-phosphate + CDP-1,2-ditetradec-7-enoylglycerol <-> CMP + Phosphatidylglycerophosphate ditetradec-7-enoyl  (cytosol)

182. Phosphatidylglycerol synthase (n-C16:0) (rxn09111), EC 2.7.8.5
   Glycerol-3-phosphate + CDP-1,2-dihexadecanoylglycerol -> CMP + Phosphatidylglycerophosphate dihexadecanoyl  (cytosol)

183. Phosphatidylglycerol synthase (n-C16:1) (rxn09112), EC 2.7.8.5
   Glycerol-3-phosphate + CDP-1,2-dihexadec-9-enoylglycerol <-> CMP + Phosphatidylglycerophosphate dihexadec-9-enoyl  (cytosol)

184. Phosphatidylglycerol synthase (n-C18:0) (rxn09113), EC 2.7.8.5
   Glycerol-3-phosphate + CDP-1,2-dioctadecanoylglycerol <-> CMP + Phosphatidylglycerophosphate dioctadecanoyl  (cytosol)

185. Phosphatidylglycerol synthase (n-C18:1) (rxn09114), EC 2.7.8.5
   Glycerol-3-phosphate + CDP-1,2-dioctadec-11-enoylglycerol <-> CMP + Phosphatidylglycerophosphate dioctadec-11-enoyl  (cytosol)

186. palmitoyl-glycerol-3-phosphate O-acyltransferase (rxn10202), EC 2.3.1.15
   Glycerol-3-phosphate + Palmitoyl-CoA -> CoA + 1-hexadecanoyl-sn-glycerol 3-phosphate  (cytosol)

187. myristoyl-glycerol-3-phosphate O-acyltransferase (rxn10203), EC 2.3.1.15
   Glycerol-3-phosphate + Myristoyl-CoA -> CoA + 1-tetradecanoyl-sn-glycerol 3-phosphate  (cytosol)

188. isoheptadecanoyl-glycerol-3-phosphate O-acyltransferase (rxn10205), EC 2.3.1.15
   Glycerol-3-phosphate + fa11coa -> CoA + 1-isoheptadecanoyl-sn-glycerol 3-phosphate  (cytosol)

189. anteisoheptadecanoyl-glycerol-3-phosphate O-acyltransferase (rxn10206), EC 2.3.1.15
   Glycerol-3-phosphate + fa12coa -> CoA + 1-anteisoheptadecanoyl-sn-glycerol 3-phosphate  (cytosol)

190. isotetradecanoyl-glycerol-3-phosphate O-acyltransferase (rxn10207), EC 2.3.1.15
   Glycerol-3-phosphate + fa1coa -> CoA + 1-isotetradecanoyl-sn-glycerol 3-phosphate  (cytosol)

191. isopentadecanoyl-glycerol-3-phosphate O-acyltransferase (rxn10208), EC 2.3.1.15
   Glycerol-3-phosphate + fa3coa -> CoA + 1-isopentadecanoyl-sn-glycerol 3-phosphate  (cytosol)

192. anteisopentadecanoyl-glycerol-3-phosphate O-acyltransferase (rxn10209), EC 2.3.1.15
   Glycerol-3-phosphate + fa4coa -> CoA + 1-anteisopentadecanoyl-sn-glycerol 3-phosphate  (cytosol)

193. isohexadecanoyl-glycerol-3-phosphate O-acyltransferase (rxn10210), EC 2.3.1.15
   Glycerol-3-phosphate + fa6coa -> CoA + 1-isohexadecanoyl-sn-glycerol 3-phosphate  (cytosol)

194. isoheptadecanoyl-CDPdiacylglycerol:sn-glycerol-3-phosphate 3-phosphatidyltransferase (rxn10259), EC 2.7.8.5
   Glycerol-3-phosphate + CDP-1,2-diisoheptadecanoylglycerol -> CMP + Diisoheptadecanoylphosphatidylglycerophosphate  (cytosol)

195. anteisoheptadecanoyl-CDPdiacylglycerol:sn-glycerol-3-phosphate 3-phosphatidyltransferase (rxn10260), EC 2.7.8.5
   Glycerol-3-phosphate + CDP-1,2-dianteisoheptadecanoylglycerol -> CMP + Dianteisoheptadecanoylphosphatidylglycerophosphate  (cytosol)

196. isotetradecanoyl-CDPdiacylglycerol:sn-glycerol-3-phosphate 3-phosphatidyltransferase (rxn10261), EC 2.7.8.5
   Glycerol-3-phosphate + CDP-1,2-diisotetradecanoylglycerol -> CMP + Diisotetradecanoylphosphatidylglycerophosphate  (cytosol)

197. isopentadecanoyl-CDPdiacylglycerol:sn-glycerol-3-phosphate 3-phosphatidyltransferase (rxn10262), EC 2.7.8.5
   Glycerol-3-phosphate + CDP-1,2-diisopentadecanoylglycerol -> CMP + Diisopentadecanoylphosphatidylglycerophosphate  (cytosol)

198. anteisopentadecanoyl-CDPdiacylglycerol:sn-glycerol-3-phosphate 3-phosphatidyltransferase (rxn10263), EC 2.7.8.5
   Glycerol-3-phosphate + CDP-1,2-dianteisopentadecanoylglycerol -> CMP + Dianteisopentadecanoylphosphatidylglycerophosphate  (cytosol)

199. isohexadecanoyl-CDPdiacylglycerol:sn-glycerol-3-phosphate 3-phosphatidyltransferase (rxn10264), EC 2.7.8.5
   Glycerol-3-phosphate + CDP-1,2-diisohexadecanoylglycerol -> CMP + Diisohexadecanoylphosphatidylglycerophosphate  (cytosol)

200. Lysophospholipase L1 (2-acylglycerophosphotidate, n-C14:1) (periplasm) (rxn08798), EC 3.1.1.5
   H2O + 1-tetradec-7-enoyl-sn-glycerol 3-phosphate -> H+ + Glycerol-3-phosphate + tetradecenoate  (cytosol)

201. enoyl-[acyl-carrier-protein] reductase (NADH) (n-C16:1) (rxn08394), EC 1.3.1.9
   NADH + H+ + trans-3-cis-9-palmitoleoyl-[acyl-carrier protein] -> NAD + Hexadecenoyl-ACP  (cytosol)

202. enoyl-[acyl-carrier-protein] reductase (NADH) (n-C18:0) (rxn08396), EC 1.3.1.9
   NADH + H+ + trans-octadec-2-enoyl-[acyl-carrier protein] -> NAD + Octadecanoyl-ACP  (cytosol)

203. enoyl-[acyl-carrier-protein] reductase (NADH) (n-C18:1) (rxn08398), EC 1.3.1.9
   NADH + H+ + trans-3-cis-11-vacceoyl-[acyl-carrier protein] -> NAD + Octadecenoyl-ACP  (cytosol)

204. Lysophospholipase L1 (2-acylglycerophosphoethanolamine, n-C12:0) (periplasm) (rxn08803), EC 3.1.1.5
   H2O + 1-Acyl-sn-glycero-3-phosphoethanolamine dodecanoyl -> H+ + Glycerophosphoethanolamine + ddca  (cytosol)

205. Lysophospholipase L1 (2-acylglycerophosphoethanolamine, n-C14:0) (periplasm) (rxn08804), EC 3.1.1.5
   H2O + 1-Acyl-sn-glycero-3-phosphoethanolamine tetradecanoyl -> H+ + Glycerophosphoethanolamine + Myristic acid  (cytosol)

206. Lysophospholipase L1 (2-acylglycerophosphoethanolamine, n-C14:1) (periplasm) (rxn08805), EC 3.1.1.5
   H2O + 1-Acyl-sn-glycero-3-phosphoethanolamine tetradec-7-enoyl -> H+ + Glycerophosphoethanolamine + tetradecenoate  (cytosol)

207. Lysophospholipase L1 (2-acylglycerophosphoethanolamine, n-C16:0) (periplasm) (rxn08806), EC 3.1.1.5
   H2O + 1-Acyl-sn-glycero-3-phosphoethanolamine hexadecanoyl -> H+ + Palmitate + Glycerophosphoethanolamine  (cytosol)

208. Lysophospholipase L1 (2-acylglycerophosphoethanolamine, n-C16:1) (periplasm) (rxn08807), EC 3.1.1.5
   H2O + 1-Acyl-sn-glycero-3-phosphoethanolamine hexadec-9-enoyl -> H+ + Glycerophosphoethanolamine + hexadecenoate  (cytosol)

209. Lysophospholipase L1 (2-acylglycerophosphoethanolamine, n-C18:0) (periplasm) (rxn08808), EC 3.1.1.5
   H2O + H+ + L-2-Lysophosphatidylethanolamine -> Glycerophosphoethanolamine + ocdca  (cytosol)

210. Lysophospholipase L1 (2-acylglycerophosphoethanolamine, n-C18:1) (periplasm) (rxn08809), EC 3.1.1.5
   H2O + L-2-Lysophosphatidylethanolamine -> H+ + Glycerophosphoethanolamine + octadecenoate  (cytosol)

211. Lysophospholipase L1 (2-acylglycerophosphoglycerol, n-C12:0) (periplasm) (rxn08810), EC 3.1.1.5
   H2O + 1-Acyl-sn-glycero-3-phosphoglycerol dodecanoyl -> H+ + ddca + Glycerophosphoglycerol  (cytosol)

212. Lysophospholipase L1 (2-acylglycerophosphoglycerol, n-C14:0) (periplasm) (rxn08811), EC 3.1.1.5
   H2O + 1-Acyl-sn-glycero-3-phosphoglycerol tetradecanoyl -> H+ + Glycerophosphoglycerol + Myristic acid  (cytosol)

213. Lysophospholipase L1 (2-acylglycerophosphoglycerol, n-C14:1) (periplasm) (rxn08812), EC 3.1.1.5
   H2O + 1-Acyl-sn-glycero-3-phosphoglycerol tetradec-7-enoyl -> H+ + Glycerophosphoglycerol + tetradecenoate  (cytosol)

214. Lysophospholipase L1 (2-acylglycerophosphoglycerol, n-C16:0) (periplasm) (rxn08813), EC 3.1.1.5
   H2O + 1-Acyl-sn-glycero-3-phosphoglycerol hexadecanoyl -> H+ + Palmitate + Glycerophosphoglycerol  (cytosol)

215. Lysophospholipase L1 (2-acylglycerophosphoglycerol, n-C16:1) (periplasm) (rxn08814), EC 3.1.1.5
   H2O + 1-Acyl-sn-glycero-3-phosphoglycerol hexadec-9-enoyl -> H+ + Glycerophosphoglycerol + hexadecenoate  (cytosol)

216. Lysophospholipase L1 (2-acylglycerophosphoglycerol, n-C18:0) (periplasm) (rxn08815), EC 3.1.1.5
   H2O + 1-Acyl-sn-glycero-3-phosphoglycerol octadecanoyl -> H+ + ocdca + Glycerophosphoglycerol  (cytosol)

217. Lysophospholipase L1 (2-acylglycerophosphoglycerol, n-C18:1) (periplasm) (rxn08816), EC 3.1.1.5
   H2O + 1-Acyl-sn-glycero-3-phosphoglycerol octadec-11-enoyl -> H+ + Glycerophosphoglycerol + octadecenoate  (cytosol)

218. Lysophospholipase L2 (2-acylglycerophosphotidate, n-C12:0) (rxn08817), EC 3.1.1.5
   H2O + 2-dodecanoyl-sn-glycerol 3-phosphate -> H+ + Glycerol-3-phosphate + ddca  (cytosol)

219. Lysophospholipase L2 (2-acylglycerophosphotidate, n-C14:0) (rxn08818), EC 3.1.1.5
   H2O + 2-tetradecanoyl-sn-glycerol 3-phosphate -> H+ + Glycerol-3-phosphate + Myristic acid  (cytosol)

220. Lysophospholipase L2 (2-acylglycerophosphotidate, n-C14:1) (rxn08819), EC 3.1.1.5
   H2O + 2-tetradec-7-enoyl-sn-glycerol 3-phosphate -> H+ + Glycerol-3-phosphate + tetradecenoate  (cytosol)

221. Lysophospholipase L2 (2-acylglycerophosphotidate, n-C16:0) (rxn08820), EC 3.1.1.5
   H2O + 2-hexadecanoyl-sn-glycerol 3-phosphate -> H+ + Glycerol-3-phosphate + Palmitate  (cytosol)

222. Lysophospholipase L2 (2-acylglycerophosphotidate, n-C16:1) (rxn08821), EC 3.1.1.5
   H2O + 2-hexadec-9-enoyl-sn-glycerol 3-phosphate -> H+ + Glycerol-3-phosphate + hexadecenoate  (cytosol)

223. Lysophospholipase L2 (2-acylglycerophosphotidate, n-C18:0) (rxn08822), EC 3.1.1.5
   H2O + 2-octadecanoyl-sn-glycerol 3-phosphate -> H+ + Glycerol-3-phosphate + ocdca  (cytosol)

224. Lysophospholipase L2 (2-acylglycerophosphotidate, n-C18:1) (rxn08823), EC 3.1.1.5
   H2O + 2-octadec-11-enoyl-sn-glycerol 3-phosphate -> H+ + Glycerol-3-phosphate + octadecenoate  (cytosol)

225. Lysophospholipase L2 (2-acylglycerophosphoethanolamine, n-C12:0) (rxn08838), EC 3.1.1.5
   H2O + 2-Acyl-sn-glycero-3-phosphoethanolamine dodecanoyl -> H+ + Glycerophosphoethanolamine + ddca  (cytosol)

226. Lysophospholipase L2 (2-acylglycerophosphoethanolamine, n-C14:0) (rxn08839), EC 3.1.1.5
   H2O + 2-Acyl-sn-glycero-3-phosphoethanolamine tetradecanoyl -> H+ + Glycerophosphoethanolamine + Myristic acid  (cytosol)

227. Lysophospholipase L2 (2-acylglycerophosphoethanolamine, n-C14:1) (rxn08840), EC 3.1.1.5
   H2O + 2-Acyl-sn-glycero-3-phosphoethanolamine tetradec-7-enoyl -> H+ + Glycerophosphoethanolamine + tetradecenoate  (cytosol)

228. Lysophospholipase L2 (2-acylglycerophosphoethanolamine, n-C16:0) (rxn08841), EC 3.1.1.5
   H2O + 2-Acyl-sn-glycero-3-phosphoethanolamine (n-C16:0) -> H+ + Palmitate + Glycerophosphoethanolamine  (cytosol)

229. Lysophospholipase L2 (2-acylglycerophosphoethanolamine, n-C16:1) (rxn08842), EC 3.1.1.5
   H2O + 2-Acyl-sn-glycero-3-phosphoethanolamine hexadec-9-enoyl -> H+ + Glycerophosphoethanolamine + hexadecenoate  (cytosol)

230. Lysophospholipase L2 (2-acylglycerophosphoethanolamine, n-C18:0) (rxn08843), EC 3.1.1.5
   H2O + 2-Acyl-sn-glycero-3-phosphoethanolamine (n-C18:0) -> H+ + Glycerophosphoethanolamine + ocdca  (cytosol)

231. Lysophospholipase L2 (2-acylglycerophosphoethanolamine, n-C18:1) (rxn08844), EC 3.1.1.5
   H2O + 2-Acyl-sn-glycero-3-phosphoethanolamine octadec-11-enoyl -> H+ + Glycerophosphoethanolamine + octadecenoate  (cytosol)

232. Lysophospholipase L2 (2-acylglycerophosphoglycerol, n-C12:0) (rxn08845), EC 3.1.1.5
   H2O + 2-Acyl-sn-glycero-3-phosphoglycerol dodecanoyl -> H+ + ddca + Glycerophosphoglycerol  (cytosol)

233. Lysophospholipase L2 (2-acylglycerophosphoglycerol, n-C14:0) (rxn08846), EC 3.1.1.5
   H2O + 2-Acyl-sn-glycero-3-phosphoglycerol tetradecanoyl -> H+ + Glycerophosphoglycerol + Myristic acid  (cytosol)

234. Lysophospholipase L2 (2-acylglycerophosphoglycerol, n-C14:1) (rxn08847), EC 3.1.1.5
   H2O + 2-Acyl-sn-glycero-3-phosphoglycerol tetradec-7-enoyl -> H+ + Glycerophosphoglycerol + tetradecenoate  (cytosol)

235. Lysophospholipase L2 (2-acylglycerophosphoglycerol, n-C16:0) (rxn08848), EC 3.1.1.5
   H2O + 2-Acyl-sn-glycero-3-phosphoglycerol hexadecanoyl -> H+ + Palmitate + Glycerophosphoglycerol  (cytosol)

236. Lysophospholipase L2 (2-acylglycerophosphoglycerol, n-C16:1) (rxn08849), EC 3.1.1.5
   H2O + 2-Acyl-sn-glycero-3-phosphoglycerol hexadec-9-enoyl -> H+ + Glycerophosphoglycerol + hexadecenoate  (cytosol)

237. Lysophospholipase L2 (2-acylglycerophosphoglycerol, n-C18:0) (rxn08850), EC 3.1.1.5
   H2O + 2-Acyl-sn-glycero-3-phosphoglycerol octadecanoyl -> H+ + ocdca + Glycerophosphoglycerol  (cytosol)

238. Lysophospholipase L2 (2-acylglycerophosphoglycerol, n-C18:1) (rxn08851), EC 3.1.1.5
   H2O + 2-Acyl-sn-glycero-3-phosphoglycerol octadec-11-enoyl -> H+ + Glycerophosphoglycerol + octadecenoate  (cytosol)

239. Lysyl-tRNA synthetase (rxn08857), EC 6.1.1.6
   ATP + L-Lysine + H+ + tRNA(Lys) -> PPi + AMP + L-Lysine-tRNA (Lys)  (cytosol)

240. murein L,D-carboxypeptidase (murein5px4p) (periplasm) (rxn08926), EC 3.4.17.13
   H2O + two disacharide linked murein units, pentapeptide crosslinked tetrapeptide (A2pm->D-ala) (middle of chain) <-> Ala-Ala + two disacharide linked murein units, tripeptide crosslinked tetrapeptide (A2pm->D-ala) (middle of chain)  (cytosol)

241. murein L,D-carboxypeptidase (murein5p5p) (periplasm) (rxn08928), EC 3.4.17.13
   H2O + two linked disacharide pentapeptide murein units (uncrosslinked, middle of chain) <-> Ala-Ala + two linked disacharide pentapeptide and tripeptide murein units (uncrosslinked, middle of chain)  (cytosol)

242. 5'-nucleotidase (dIMP) (rxn09010), EC 3.1.3.5
   H2O + dIMP -> Phosphate + H+ + Deoxyinosine  (cytosol)

243. Nucleoside triphosphate tripolyhydrolase (rxn09016), EC 3.1.5.1
   H2O + GTP -> H+ + Guanosine + Triphosphate  (cytosol)

244. ATP:polyphosphate phosphotransferase (rxn00104), EC 2.7.4.1
   ADP + H+ + Triphosphate -> ATP + PPi  (cytosol)

245. adenylate kinase (Inorganic triphosphate) (rxn10052), EC 2.7.4.3
   AMP + H+ + Triphosphate <-> ADP + PPi  (cytosol)

246. phosphoadenylyl-sulfate reductase (glutaredoxin) (rxn09069), EC 1.8.4.8
   3-phosphoadenylylsulfate + glutaredoxin (reduced) -> Adenosine 3-5-bisphosphate + Sulfite + glutaredoxin (oxidized)  (cytosol)

247. Adenosine 3',5'-bisphosphate 3'(2')-phosphohydrolase (rxn00137), EC 3.1.3.7
   H2O + Adenosine 3-5-bisphosphate -> Phosphate + AMP + H+  (cytosol)

248. polyphosphate kinase (rxn09176), EC 2.7.4.1
   ATP + Phosphate + H+ <-> ADP + PPi  (cytosol)

249. Sulfate adenyltransferase (rxn09240), EC 2.7.7.4
   H2O + ATP + GTP + Sulfate -> Phosphate + PPi + GDP + APS  (cytosol)

250. APSPTi (rxn05256), EC 1.8.4.10
   APS + trdrd -> AMP + Sulfite + trdox  (cytosol)

251. UDP-N-acetyl-D-glucosamine pyrophosphohydrolase (periplasm) (rxn09341), EC 3.6.1.45
   H2O + UDP-N-acetylglucosamine -> UMP + N-Acetyl-D-glucosamine1-phosphate  (cytosol)

252. UDPgalactose pyrophosphohydrolase (rxn09348), EC 3.6.1.45
   H2O + UDP-galactose -> UMP + D-Galactose 1-phosphate  (cytosol)

253. UDP-D-glucuronate pyrophosphohydrolase (periplasm) (rxn09355), EC 3.6.1.45
   H2O + UDPglucuronate -> UMP + D-Glucuronate 1-phosphate  (cytosol)

254. L-sorbitol dehydrogenase (L-sorbose-producing) (rxn09395), EC 1.1.1.14
   NADH + H+ + L-Sorbose -> NAD + D-Gulitol  (cytosol)

255. 1,4-alpha-glucan branching enzyme (rxn09399), EC 2.4.1.18
   Amylose <-> Glycogen  (cytosol)

256. cpd00155 phosphorylase (rxn05740), EC 2.4.1.1
   Phosphate + H+ + Glycogen <-> Glucose-1-phosphate + glycogen(n-1)  (cytosol)

257. glycogen phosphorylase (rxn10363), EC 2.4.1.1
   Phosphate + H+ + branching glycogen <-> Glucose-1-phosphate + glycogen(n-1)branch  (cytosol)

258. glycogen synthase (ADPGlc) (rxn08615), EC 2.4.1.21
   ADPglucose + glycogen(n-1) <-> ADP + Glycogen  (cytosol)

259. 1,4-alpha-glucan branching enzyme (glycogen -> bglycogen) (rxn08605), EC 2.4.1.18
   Glycogen <-> branching glycogen  (cytosol)

260. glutamate-5-semialdehyde dehydrogenase (rxn09412), EC 1.2.1.41
   NADH + L-Glutamyl 5-phosphate <-> NAD + Phosphate + L-Glutamate5-semialdehyde  (cytosol)

261. 4-amino-5-hydroxymethyl-2-methylpyrimidine synthetase (rxn09633)
   AIR -> Phosphate + Glycolaldehyde + Toxopyrimidine  (cytosol)

262. cytosine 5-methyltransferase (rxn09888), EC 2.1.1.37
   S-Adenosyl-L-methionine + Cytosine -> S-Adenosyl-homocysteine + H+ + 5-Methylcytosine  (cytosol)

263. dihydroxy-acid dehydratase (2,3-dihydroxy-3-methylpentanoate) (rxn09889), EC 4.2.1.9
   2,3-Dihydroxy-3-methylvalerate -> H2O + (R)-2-Oxo-3-methylpentanoate  (cytosol)

264. alpha-amylase (rxn09952), EC 3.2.1.1
   Starch <-> Dextrin  (cytosol)

265. alpha-N-arabinofuranosidase (rxn09988), EC 3.2.1.55
   2 H2O + Arabinan <-> 3 L-Arabinose  (cytosol)

266. 3-phytase (rxn09991), EC 3.1.3.8
   H2O + Phytate -> Phosphate + H+ + Inositol 1,3,4,5,6-pentakisphosphate  (cytosol)

267. Salicin 6-phosphate glucohydrolase (rxn09992), EC 3.2.1.86
   H2O + Salicin-6P -> D-glucose-6-phosphate + Saligenin  (cytosol)

268. xylan 1,4-beta-xylosidase (rxn09995), EC 3.2.1.37
   H2O + 1,4-beta-D-Xylan <-> Xylose  (cytosol)

269. dCMP deaminase (CMP) (rxn10054), EC 3.5.4.12
   H2O + CMP + H+ -> NH3 + UMP  (cytosol)

270. NAD kinase (GTP) (rxn10056), EC 2.7.1.23
   NAD + GTP -> NADP + GDP  (cytosol)

271. NAD kinase (dGTP) (rxn10058), EC 2.7.1.23
   NAD + dGTP -> NADP + dGDP  (cytosol)

272. NAD kinase (dTTP) (rxn10060), EC 2.7.1.23
   NAD + TTP -> NADP + dTDP  (cytosol)

273. CDP-glycerol:poly(glycerophosphate) glycerophosphotransferase (rxn10192), EC 2.7.8.12
   45 CDPglycerol + N-Acetyl-beta-D-mannosaminyl-1,4-N-acetyl-D- glucosaminyldiphosphoundecaprenol -> 45 CMP + Prenol-45n teichoic acid  (cytosol)

274. Poly(glycerol-phosphate) alpha-glucosyltransferase (rxn10193), EC 2.4.1.52
   45 UDP-glucose + Prenol-45n teichoic acid -> 45 UDP + Prenol-45n teichoic acid-glucose substituted  (cytosol)

275. isoheptadecanoyl-Diacylglycerol kinase (rxn10253), EC 2.7.1.107
   ATP + 1,2-Diisoheptadecanoyl-sn-glycerol -> ADP + 1,2-diisoheptadecanoyl-sn-glycerol 3-phosphate  (cytosol)

276. anteisoheptadecanoyl-Diacylglycerol kinase (rxn10254), EC 2.7.1.107
   ATP + 1,2-Dianteisoheptadecanoyl-sn-glycerol -> ADP + 1,2-dianteisoheptadecanoyl-sn-glycerol 3-phosphate  (cytosol)

277. isotetradecanoyl-Diacylglycerol kinase (rxn10255), EC 2.7.1.107
   ATP + 1,2-Diisotetradecanoyl-sn-glycerol -> ADP + 1,2-diisotetradecanoyl-sn-glycerol 3-phosphate  (cytosol)

278. isopentadecanoyl-Diacylglycerol kinase (rxn10256), EC 2.7.1.107
   ATP + 1,2-Diisopentadecanoyl-sn-glycerol -> ADP + 1,2-diisopentadecanoyl-sn-glycerol 3-phosphate  (cytosol)

279. anteisopentadecanoyl-Diacylglycerol kinase (rxn10257), EC 2.7.1.107
   ATP + 1,2-Dianteisopentadecanoyl-sn-glycerol -> ADP + 1,2-dianteisopentadecanoyl-sn-glycerol 3-phosphate  (cytosol)

280. isohexadecanoyl-Diacylglycerol kinase (rxn10258), EC 2.7.1.107
   ATP + 1,2-Diisohexadecanoyl-sn-glycerol -> ADP + 1,2-diisohexadecanoyl-sn-glycerol 3-phosphate  (cytosol)

281. palmitoyl-lipoteichoic acid synthesis (n=24), linked, unsubstituted (rxn10289), EC 2.7.8.12
   24 CDPglycerol + Diglucosyl-1,2 dipalmitoylglycerol -> 24 CMP + Palmitoyllipoteichoic acid (n=24), linked, unsubstituted  (cytosol)

282. palmitoyl-lipoteichoic acid synthesis (n=24), linked, glucose substituted (rxn10298), EC 2.4.1.52
   24 UDP-glucose + Palmitoyllipoteichoic acid (n=24), linked, unsubstituted -> 24 UDP + Palmitoyllipoteichoic acid (n=24), linked, glucose substituted  (cytosol)

283. myristoyl-lipoteichoic acid synthesis (n=24), linked, unsubstituted (rxn10290), EC 2.7.8.12
   24 CDPglycerol + Diglucosyl-1,2 dimyristoylglycerol -> 24 CMP + Myristoyllipoteichoic acid (n=24), linked, unsubstituted  (cytosol)

284. myristoyl-lipoteichoic acid synthesis (n=24), linked, glucose substituted (rxn10299), EC 2.4.1.52
   24 UDP-glucose + Myristoyllipoteichoic acid (n=24), linked, unsubstituted -> 24 UDP + Myristoyllipoteichoic acid (n=24), linked, glucose substituted  (cytosol)

285. stearoyl-lipoteichoic acid synthesis (n=24), linked, unsubstituted (rxn10291), EC 2.7.8.12
   24 CDPglycerol + Diglucosyl-1,2 distearoylglycerol -> 24 CMP + Stearoyllipoteichoic acid (n=24), linked, unsubstituted  (cytosol)

286. stearoyl-lipoteichoic acid synthesis (n=24), linked, glucose substituted (rxn10300), EC 2.4.1.52
   24 UDP-glucose + Stearoyllipoteichoic acid (n=24), linked, unsubstituted -> 24 UDP + Stearoyllipoteichoic acid (n=24), linked, glucose substituted  (cytosol)

287. isoheptadecanoyl-lipoteichoic acid synthesis (n=24), linked, unsubstituted (rxn10292), EC 2.7.8.12
   24 CDPglycerol + Diglucosyl-1,2 diisoheptadecanoylglycerol -> 24 CMP + Isoheptadecanoyllipoteichoic acid (n=24), linked, unsubstituted  (cytosol)

288. isoheptadecanoyl-lipoteichoic acid synthesis (n=24), linked, glucose substituted (rxn10301), EC 2.4.1.52
   24 UDP-glucose + Isoheptadecanoyllipoteichoic acid (n=24), linked, unsubstituted -> 24 UDP + Isoheptadecanoyllipoteichoic acid (n=24), linked, glucose substituted  (cytosol)

289. anteisoheptadecanoyl-lipoteichoic acid synthesis (n=24), linked, unsubstituted (rxn10293), EC 2.7.8.12
   24 CDPglycerol + Diglucosyl-1,2 dianteisoheptadecanoylglycerol -> 24 CMP + Anteisoheptadecanoyllipoteichoic acid (n=24), linked, unsubstituted  (cytosol)

290. anteisoheptadecanoyl-lipoteichoic acid synthesis (n=24), linked, glucose substituted (rxn10302), EC 2.4.1.52
   24 UDP-glucose + Anteisoheptadecanoyllipoteichoic acid (n=24), linked, unsubstituted -> 24 UDP + Anteisoheptadecanoyllipoteichoic acid (n=24), linked, glucose substituted  (cytosol)

291. isotetradecanoyl-lipoteichoic acid synthesis (n=24), linked, unsubstituted (rxn10294), EC 2.7.8.12
   24 CDPglycerol + Diglucosyl-1,2 diisotetradecanoylglycerol -> 24 CMP + Isotetradecanoyllipoteichoic acid (n=24), linked, unsubstituted  (cytosol)

292. isotetradecanoyl-lipoteichoic acid synthesis (n=24), linked, glucose substituted (rxn10303), EC 2.4.1.52
   24 UDP-glucose + Isotetradecanoyllipoteichoic acid (n=24), linked, unsubstituted -> 24 UDP + Isotetradecanoyllipoteichoic acid (n=24), linked, glucose substituted  (cytosol)

293. isopentadecanoyl-lipoteichoic acid synthesis (n=24), linked, unsubstituted (rxn10295), EC 2.7.8.12
   24 CDPglycerol + Diglucosyl-1,2 diisopentadecanoylglycerol -> 24 CMP + Isopentadecanoyllipoteichoic acid (n=24), linked, unsubstituted  (cytosol)

294. isopentadecanoyl-lipoteichoic acid synthesis (n=24), linked, glucose substituted (rxn10304), EC 2.4.1.52
   24 UDP-glucose + Isopentadecanoyllipoteichoic acid (n=24), linked, unsubstituted -> 24 UDP + Isopentadecanoyllipoteichoic acid (n=24), linked, glucose substituted  (cytosol)

295. anteisopentadecanoyl-lipoteichoic acid synthesis (n=24), linked, unsubstituted (rxn10296), EC 2.7.8.12
   24 CDPglycerol + Diglucosyl-1,2 dianteisopentadecanoylglycerol -> 24 CMP + Anteisopentadecanoyllipoteichoic acid (n=24), linked, unsubstituted  (cytosol)

296. anteisopentadecanoyl-lipoteichoic acid synthesis (n=24), linked, glucose substituted (rxn10305), EC 2.4.1.52
   24 UDP-glucose + Anteisopentadecanoyllipoteichoic acid (n=24), linked, unsubstituted -> 24 UDP + Anteisopentadecanoyllipoteichoic acid (n=24), linked, glucose substituted  (cytosol)

297. isohexadecanoyl-lipoteichoic acid synthesis (n=24), linked, unsubstituted (rxn10297), EC 2.7.8.12
   24 CDPglycerol + Diglucosyl-1,2 diisohexadecanoylglycerol -> 24 CMP + Isohexadecanoyllipoteichoic acid (n=24), linked, unsubstituted  (cytosol)

298. isohexadecanoyl-lipoteichoic acid synthesis (n=24), linked, glucose substituted (rxn10306), EC 2.4.1.52
   24 UDP-glucose + Isohexadecanoyllipoteichoic acid (n=24), linked, unsubstituted -> 24 UDP + Isohexadecanoyllipoteichoic acid (n=24), linked, glucose substituted  (cytosol)

299. S-Adenosyl-L-methionine:tRNA (guanine-N1-)-methyltransferase (rxn11548), EC 2.1.1.31
   S-Adenosyl-L-methionine + tRNA guanine -> S-Adenosyl-homocysteine + H+ + tRNA containing N1-methylguanine  (cytosol)

300. S-Adenosyl-L-methionine:tRNA (guanine-N7-)-methyltransferase (rxn11550), EC 2.1.1.33
   S-Adenosyl-L-methionine + tRNA guanine -> S-Adenosyl-homocysteine + tRNA containing N7-methylguanine  (cytosol)

301. rxn11599, EC 3.5.2.6
   H2O + Penicillin G -> H+ + Benzylpenicilloic acid  (cytosol)

302. 4-(phosphonooxy)threonine:NAD oxidoreductase (rxn11663), EC 1.1.1.262
   NAD + 4-(Phosphonooxy)-threonine <-> NADH + CO2 + 3-Amino-2-oxopropyl phosphate  (cytosol)

303. ferrochelatase (rxn12218)
   Fe2+ + Protoporphyrin <-> Heme + 2 H+  (cytosol)

304. 3-Hydroxybutyryl-CoA-hydratase (rxn13420)
   H2O + Crotonyl-CoA <-> 3-Hydroxybutyryl-CoA  (cytosol)

305. 3-Hydroxybutyryl-CoA-reductase (rxn13421)
   NAD + 3-Hydroxybutyryl-CoA <-> NADH + H+ + Acetoacetyl-CoA  (cytosol)

306. ferredoxin-NADP reductase (rxn13705), EC 1.18.1.2
   NADP + H+ + ferrodoxin (reduced form 4:2) <-> NADPH + ferrodoxin (oxidized form 4:2)  (cytosol)

307. proline oxidase (rxn13741), EC 1.5.1.2
   L-Proline + Ubiquinone-8 -> H+ + 1-Pyrroline-5-carboxylate + Ubiquinol-8  (cytosol)

308. Spermidine dehydrogenase (rxn13906)
   4-Aminobutanal + 1,3-Propanediamine + FADH2 -> H2O + FAD + Spermidine  (cytosol)

309. Peptidoglycan subunit synthesis (rxn13936)
   2 Undecaprenyl-diphospho-N-acetylmuramoyl--N-acetylglucosamine-L-ala-D-glu-meso-2-6-diaminopimeloyl-D-ala-D-ala -> 2 H+ + 2 Bactoprenyl diphosphate + two linked disacharide pentapeptide murein units (uncrosslinked, middle of chain)  (cytosol)

310. ATP:N-acetyl-D-hexosamine 1-phosphotransferase (rxn14093), EC 2.7.1.162
   ATP + N-Acetyl-D-hexosamine <-> ADP + N-Acetyl-alpha-D-hexosamine 1-phosphate  (cytosol)

311. Reduced ferredoxin:H+ oxidoreductase (rxn05759), EC 1.12.7.2
   2 Oxidizedferredoxin + H2 -> 2 H+ + 2 Reducedferredoxin  (cytosol)

312. Ferredoxin:NADP+ oxidoreductase (rxn05937), EC 1.18.1.2
   NADP + H+ + Reducedferredoxin <-> NADPH + Oxidizedferredoxin  (cytosol)

313. 2-oxoglutarate synthase (rev) (rxn05939), EC 1.2.7.3
   CO2 + H+ + Succinyl-CoA + Reducedferredoxin <-> CoA + 2-Oxoglutarate + Oxidizedferredoxin  (cytosol)

314. rxn11732, EC 1.1.1.95
   NADH + 2-Oxoglutarate + H+ -> NAD + 2-Hydroxyglutarate  (cytosol)

315. ATP:[protein]-L-tyrosine O-phosphotransferase (receptor-type) (rxn06181), EC 2.7.10.1, 2.7.10.2, 2.7.12.1, 2.7.12.2
   ATP + Protein tyrosine -> ADP + Protein tyrosine phosphate  (cytosol)

316. Protein-tyrosine-phosphate phosphohydrolase (rxn06182), EC 3.1.3.48
   H2O + Protein tyrosine phosphate -> Phosphate + H+ + Protein tyrosine  (cytosol)